C4 acid pathway in Asparagus officinalis

Class: Photosynthesis. Proteins placed by automatic annotation (unreviewed entries).

Member: alanine transaminase (EC 2.6.1.2). Genes: A4U43_C03F13960 (A0A5P1F9W5)
  L-alanine + 2-oxoglutarate = pyruvate + L-glutamate [RHEA:19453]
Member: alanine--glyoxylate transaminase (EC 2.6.1.44); glycine transaminase (EC 2.6.1.4). Genes: A4U43_C03F11090 (A0A5P1F9P0)
  glyoxylate + L-alanine = glycine + pyruvate [RHEA:24248]
  glycine + 2-oxoglutarate = glyoxylate + L-glutamate [RHEA:14089]
Other members. Genes: A4U43_UnF10480 (A0A1R3L5G3), A4U43_C04F20860 (A0A5P1F587)
